Organism: Physcomitrium patens
Source: MapMan bin assignment (MapMan store resource 542)

Genes assigned to this bin (5):
pp3c5_15180v3.1, pp3c17_5360v3.1, pp3c6_12710v3.1, pp3c17_11890v3.1, pp3c14_6460v3.1

MapMan bin: Carbohydrate metabolism > nucleotide sugar biosynthesis > GDP-L-fucose biosynthesis > de novo biosynthesis > GDP-D-mannose 4,6-dehydratase (MUR1)
Identifier: 3.13.2.1.1
Parent bin: Carbohydrate metabolism > nucleotide sugar biosynthesis > GDP-L-fucose biosynthesis > de novo biosynthesis
